One subsystem of Path2Models BMID000000140997, a genome-scale metabolic model of Accumulibacter phosphatis (strain UW-1): 4 reactions and 8 genes.
The model assigns no subsystems; reactions are grouped by the KEGG pathway of their KEGG reaction, so a group may be only a fragment of its pathway. Arrows are two-way because the pipeline did not curate directions.

reaction | equation | compartment | EC | gene rule | PMID
Chloroacetic acid halidohydrolase | H(+) + glycolate + Cl(-) <-> chloroacetate + H2O | intracellular | 3.8.1.10, 3.8.1.2, 3.8.1.3, 3.8.1.9 | CAP2UW1_2825 or MetaCyc_GHXL_2851_MONOMER | -
reduced ferredoxin:acetylene oxidoreductase (ATP-hydrolysing) | 2 H(+) + reduced ferredoxin + H2O + ATP + acetylene <-> oxidized ferredoxin + ADP + phosphate + ethene | intracellular | 1.18.6.1 | CAP2UW1_4377 or CAP2UW1_4447 or CAP2UW1_4448 or CAP2UW1_4449 | -
trans-3-Chloro-2-propene-1-ol:NAD+ oxidoreductase | H(+) + NADH(2-) + trans-3-Chloroallyl aldehyde <-> 3-chloroprop-2-en-1-ol + NAD(+) | intracellular | 1.1.1.1 | CAP2UW1_1635 or CAP2UW1_1902 | -
cis-3-chloro-2-propene-1-ol:NAD+ oxidoreductase | H(+) + NADH(2-) + cis-3-Chloroallyl aldehyde <-> cis-3-chloroprop-2-en-1-ol + NAD(+) | intracellular | 1.1.1.1 | CAP2UW1_1635 or CAP2UW1_1902 | -

Genes: CAP2UW1_2825, MetaCyc_GHXL_2851_MONOMER, CAP2UW1_4377, CAP2UW1_4447, CAP2UW1_4448, CAP2UW1_4449, CAP2UW1_1635, CAP2UW1_1902

Subsystem: Chloroalkane and chloroalkene degradation